A KEGG organism pathway
Organism: Xenorhabdus stockiae (Prokaryotes > Bacteria > Enterobacteria > Xenorhabdus)
Projected from a reference pathway through KEGG orthologs, so not all of it need apply to this organism.
Only part of this genome's gene assignments is listed here.

## Interactions and regulation (reference wiring, genes placed by orthology)
  Key: -> activation, -| inhibition, => induced expression, =| repressed expression, --- binding, -+- dissociation, ..> indirect effect, -/- lost interaction, ... state change.
  bla -| beta-Lactam antibiotics
  beta-Lactam antibiotics -| mrcA; mrdA
  beta-Lactam antibiotics -> oppC/oppF/AB0856_000704 [oppA] (indirect effect)
  oppC/oppF/AB0856_000704 [oppA] -> nagZ (indirect effect)

## Genes
  nagZ (AB0856_002570): beta-N-acetylhexosaminidase [K01207; EC 3.2.1.52]
  mrcA (AB0856_000082): penicillin-binding protein 1A [K05366; EC 2.4.99.28, 3.4.16.4]
  mrdA (AB0856_002959): penicillin-binding protein 2 [K05515; EC 3.4.16.4]
  oppF (AB0856_002200): oligopeptide transport system ATP-binding protein [K10823]
  AB0856_000704: ABC transporter substrate-binding protein [K15580]
  oppC (AB0856_002202): oligopeptide transport system permease protein [K15582]
  bla (AB0856_002137): beta-lactamase class A [K17836; EC 3.5.2.6]

The pathway described above: beta-Lactam resistance - Xenorhabdus stockiae
KEGG pathway xsk01501
Class: Human Diseases > Drug resistance: antimicrobial
